DUMP biosynthesis in Nocardioides flavescens

Class: Pyrimidine metabolism. Proteins placed by automatic annotation (unreviewed entries).

Sub-pathway: dUMP from dCTP
Step 1 of 1: dCTP deaminase (dUMP-forming) (EC 3.5.4.30). Genes: dcd (GRQ65_08960, A0A6L7EWA9)
  dCTP + 2 H2O = dUMP + NH4(+) + diphosphate [RHEA:19205]

Sub-pathway: dUMP from dCTP (dUTP route)
Step 2 of 2: dUTP diphosphatase (EC 3.6.1.23). Genes: dut (GRQ65_03410, A0A6L7EY07)
  dUTP + H2O = dUMP + diphosphate + H(+) [RHEA:10248]
